A KEGG organism pathway
Organism: Flavihumibacter fluvii (Prokaryotes > Bacteria > Bacteroidota > Flavihumibacter)
Genes are placed on KEGG's reference pathway by orthology. The organism may not use every step.

## Genes
KJS93_01055: D-alanine--D-alanine ligase [K01921; EC 6.3.2.4]
KJS93_13425: bifunctional UDP-N-acetylmuramoyl-tripeptide:D-alanyl-D-alanine ligase/alanine racemase [K01798; EC 5.1.1.1, 6.3.2.10]
KJS93_13195: UDP-N-acetylmuramoyl-tripeptide--D-alanyl-D-alanine ligase [K01929; EC 6.3.2.10]
mraY (KJS93_21305): phospho-N-acetylmuramoyl-pentapeptide-transferase [K01000; EC 2.7.8.13]
murG (KJS93_21320): undecaprenyldiphospho-muramoylpentapeptide beta-N-acetylglucosaminyltransferase [K02563; EC 2.4.1.227]

This pathway is Vancomycin resistance - Flavihumibacter fluvii.
KEGG pathway flc01502
Class: Human Diseases > Drug resistance: antimicrobial
